MapMan bin: Polyamine metabolism > polyamine conjugation > spermidine hydroxycinnamoyl transferase
Species: Carpinus fangiana
Database: MapMan bin assignment (PLAZA 5.0)
Identifier: 8.4.2
Parent bin: Polyamine metabolism > polyamine conjugation

Genes assigned to this bin (1):
- Cfa013421
